# Glycerophospholipid metabolism - Mycobacterium simiae
KEGG pathway msim00564
Organism: Mycobacterium simiae (Prokaryotes > Bacteria > Actinomycetota > Mycobacterium)
Projected from a reference pathway through KEGG orthologs, so not all of it need apply to this organism.
Class: Metabolism > Lipid metabolism

Phosphatidylethanolamine (PE) biosynthesis, PA => PS => PE (module M00093, complete in this genome):
1. Phosphatidate => CDP-diacylglycerol. CTP + Phosphatidate <=> Diphosphate + CDP-diacylglycerol (R01799, EC 2.7.7.41). Catalysed by phosphatidate cytidylyltransferase: cdsA (MSIM_06840), MSIM_10090.
2. CDP-diacylglycerol => Phosphatidylserine. CDP-diacylglycerol + L-Serine <=> CMP + Phosphatidylserine (R01800, EC 2.7.8.8). Catalysed by CDP-diacylglycerol---serine O-phosphatidyltransferase: pssA (MSIM_18200).
3. Phosphatidylserine => Phosphatidylethanolamine. Phosphatidylserine <=> Phosphatidylethanolamine + CO2 (R02055, EC 4.1.1.65). Catalysed by phosphatidylserine decarboxylase: psd (MSIM_18190).

Further reactions:
  1,2-Diacyl-sn-glycerol => Phosphatidate. ATP + 1,2-Diacyl-sn-glycerol <=> ADP + Phosphatidate (R02240, EC 2.7.1.107). Catalysed by diacylglycerol kinase (ATP): dagK (MSIM_45090).
  sn-Glycero-3-phosphocholine => sn-Glycerol 3-phosphate + Choline. sn-Glycero-3-phosphocholine + H2O <=> Choline + sn-Glycerol 3-phosphate (R01030, EC 3.1.4.46). Catalysed by glycerophosphoryl diester phosphodiesterase: glpQ1 (MSIM_25640), MSIM_28910, glpQ2 (MSIM_50060).
  sn-Glycerol 3-phosphate <=> Glycerone phosphate. sn-Glycerol 3-phosphate + NAD+ <=> Glycerone phosphate + NADH + H+ (R00842, EC 1.1.1.94). Catalysed by glycerol-3-phosphate dehydrogenase (NAD(P)+): gpsA (MSIM_08130), gpsA2 (MSIM_16820).
  1-Acyl-sn-glycerol 3-phosphate => Phosphatidate. Phosphatidate + CoA <=> 1-Acyl-sn-glycerol 3-phosphate + Acyl-CoA (R02241, EC 2.3.1.51). Catalysed by 1-acyl-sn-glycerol-3-phosphate acyltransferase: MSIM_10080, MSIM_46040.
  sn-Glycerol 3-phosphate <=> Glycerone phosphate. sn-Glycerol 3-phosphate + NADP+ <=> Glycerone phosphate + NADPH + H+ (R00844, EC 1.1.1.94). Catalysed by glycerol-3-phosphate dehydrogenase (NAD(P)+): gpsA, gpsA2.
  sn-Glycerol 3-phosphate <=> Glycerone phosphate. sn-Glycerol 3-phosphate + FAD <=> Glycerone phosphate + FADH2 (R00848, EC 1.1.5.3). Catalysed by glycerol-3-phosphate dehydrogenase: glpD2 (MSIM_13780), glpD1 (MSIM_45120).
  sn-Glycerol 3-phosphate => 1-Acyl-sn-glycerol 3-phosphate. sn-Glycerol 3-phosphate + Acyl-CoA <=> 1-Acyl-sn-glycerol 3-phosphate + CoA (R00851, EC 2.3.1.15). Catalysed by glycerol-3-phosphate O-acyltransferase: plsB1 (MSIM_01320), plsB (MSIM_41450).
  Ethanolamine <=> Acetaldehyde. Ethanolamine <=> Acetaldehyde + Ammonia (R00749, EC 4.3.1.7). Catalysed by ethanolamine ammonia-lyase large subunit: MSIM_18920; ethanolamine ammonia-lyase small subunit: eutC (MSIM_18930).
  sn-Glycero-3-phosphoethanolamine => Ethanolamine + sn-Glycerol 3-phosphate. sn-Glycero-3-phosphoethanolamine + H2O <=> Ethanolamine + sn-Glycerol 3-phosphate (R01470, EC 3.1.4.46). Catalysed by glycerophosphoryl diester phosphodiesterase: glpQ1, MSIM_28910, glpQ2.
  CDP-diacylglycerol => Phosphatidylglycerophosphate. CDP-diacylglycerol + sn-Glycerol 3-phosphate <=> CMP + Phosphatidylglycerophosphate (R01801, EC 2.7.8.5). Catalysed by CDP-diacylglycerol---glycerol-3-phosphate 3-phosphatidyltransferase: pgsA3 (MSIM_05380).
  CDP-diacylglycerol + Phosphatidylglycerol => Cardiolipin. Phosphatidylglycerol + CDP-diacylglycerol <=> Cardiolipin + CMP (R02030, EC 2.7.8.41). Catalysed by cardiolipin synthase (CMP-forming): pgsA2 (MSIM_51850).

Modules complete in this genome:
  Phosphatidylethanolamine (PE) biosynthesis, PA => PS => PE (M00093)
